MapMan bin: Multi-process regulation > circadian clock system > core oscillator protein (LHY/CCA1)
Species: Tripterygium wilfordii
Database: MapMan bin assignment (PLAZA 5.0)
Identifier: 27.1.1
Parent bin: Multi-process regulation > circadian clock system

Genes assigned to this bin (2):
- TWI14G1269
- TWI23G1207
